Organism: Durio zibethinus
Source: MapMan bin assignment (PLAZA 5.0)

Genes assigned to this bin (1):
- Duzib133G0895

MapMan bin: Clade-specific metabolism > Brassicaceae > glucosinolate biosynthesis > secondary modifications > benzoyl-CoA ligase (BZO1)
Identifier: 30.1.1.10.5
Parent bin: Clade-specific metabolism > Brassicaceae > glucosinolate biosynthesis > secondary modifications
